AGORA2 uncultured Anaerotruncus sp ERR1022410: Phenylalanine metabolism
Organism: uncultured Anaerotruncus sp ERR1022410
10 reactions and 28 genes.

1. 3-deoxy-D-arabino-heptulosonate 7-phosphate synthetase (DDPA), EC 4.1.2.15
   D-Erythrose 4-phosphate + Water + Phosphoenolpyruvate → 2-Dehydro-3-deoxy-D-arabino-heptonate 7-phosphate + hydrogenphosphate  (cytosol)
   Genes: uncultured_Anaerotruncus_sp_ERR1022410.RAST.CDS.7828 or uncultured_Anaerotruncus_sp_ERR1022410.RAST.CDS.209 or uncultured_Anaerotruncus_sp_ERR1022410.RAST.CDS.6570

2. 3-dehydroquinate synthase (DHQS), EC 4.2.3.4
   2-Dehydro-3-deoxy-D-arabino-heptonate 7-phosphate → 3-Dehydroquinate + hydrogenphosphate  (cytosol)
   Genes: uncultured_Anaerotruncus_sp_ERR1022410.RAST.CDS.6568 or uncultured_Anaerotruncus_sp_ERR1022410.RAST.CDS.1658

3. 3-dehydroquinate dehydratase, irreversible (DHQTi), EC 4.2.1.10
   3-Dehydroquinate → 3-Dehydroshikimate + Water  (cytosol)
   Genes: uncultured_Anaerotruncus_sp_ERR1022410.RAST.CDS.1971 or uncultured_Anaerotruncus_sp_ERR1022410.RAST.CDS.1221

4. shikimate dehydrogenase (SHK3Dr), EC 1.1.1.25
   3-Dehydroshikimate + proton + Nicotinamide adenine dinucleotide phosphate - reduced ⇌ Nicotinamide adenine dinucleotide phosphate + Shikimate  (cytosol)
   Genes: uncultured_Anaerotruncus_sp_ERR1022410.RAST.CDS.4353 or uncultured_Anaerotruncus_sp_ERR1022410.RAST.CDS.6138

5. shikimate kinase (SHKK), EC 2.7.1.71
   ATP + Shikimate → ADP + proton + Shikimate 5-phosphate  (cytosol)
   Genes: uncultured_Anaerotruncus_sp_ERR1022410.RAST.CDS.6139 or uncultured_Anaerotruncus_sp_ERR1022410.RAST.CDS.5628

6. 3-phosphoshikimate 1-carboxyvinyltransferase (PSCVT), EC 2.5.1.19
   Phosphoenolpyruvate + Shikimate 5-phosphate ⇌ 5-O-(1-Carboxyvinyl)-3-phosphoshikimate + hydrogenphosphate  (cytosol)
   Genes: uncultured_Anaerotruncus_sp_ERR1022410.RAST.CDS.4455 or uncultured_Anaerotruncus_sp_ERR1022410.RAST.CDS.6567

7. chorismate synthase (CHORS), EC 4.2.3.5
   5-O-(1-Carboxyvinyl)-3-phosphoshikimate → chorismate + hydrogenphosphate  (cytosol)
   Genes: uncultured_Anaerotruncus_sp_ERR1022410.RAST.CDS.4349 or uncultured_Anaerotruncus_sp_ERR1022410.RAST.CDS.6566

8. chorismate mutase (CHORM), EC 5.4.99.5
   chorismate → Prephenate  (cytosol)
   Genes: (uncultured_Anaerotruncus_sp_ERR1022410.RAST.CDS.211 or uncultured_Anaerotruncus_sp_ERR1022410.RAST.CDS.7827) or uncultured_Anaerotruncus_sp_ERR1022410.RAST.CDS.209

9. prephenate dehydratase (PPNDH), EC 4.2.1.51
   proton + Prephenate → Carbon dioxide + Water + keto-phenylpyruvate  (cytosol)
   Genes: (uncultured_Anaerotruncus_sp_ERR1022410.RAST.CDS.211 or uncultured_Anaerotruncus_sp_ERR1022410.RAST.CDS.7827) or uncultured_Anaerotruncus_sp_ERR1022410.RAST.CDS.209

10. Phenylalanine Transaminase (PHETA1), EC 2.6.1.1, 2.6.1.42, 2.6.1.5, 2.6.1.57, 2.6.1.58, 2.6.1.9
   2-Oxoglutarate + L-phenylalanine ⇌ L-glutamate + keto-phenylpyruvate  (cytosol)
   Genes: uncultured_Anaerotruncus_sp_ERR1022410.RAST.CDS.210 or uncultured_Anaerotruncus_sp_ERR1022410.RAST.CDS.589 or (uncultured_Anaerotruncus_sp_ERR1022410.RAST.CDS.6020 or uncultured_Anaerotruncus_sp_ERR1022410.RAST.CDS.8351 or uncultured_Anaerotruncus_sp_ERR1022410.RAST.CDS.6915 or uncultured_Anaerotruncus_sp_ERR1022410.RAST.CDS.5020 or uncultured_Anaerotruncus_sp_ERR1022410.RAST.CDS.1981 or uncultured_Anaerotruncus_sp_ERR1022410.RAST.CDS.8067 or uncultured_Anaerotruncus_sp_ERR1022410.RAST.CDS.210 or uncultured_Anaerotruncus_sp_ERR1022410.RAST.CDS.5136 or uncultured_Anaerotruncus_sp_ERR1022410.RAST.CDS.4620 or uncultured_Anaerotruncus_sp_ERR1022410.RAST.CDS.840)